One subsystem of EMBL GEMs Deinococcus deserti VCD115, a genome-scale metabolic model of Deinococcus deserti VCD115: 63 reactions and 53 genes.
The model file names no subsystems; reactions are grouped by the subsystem or pathway that their identifiers have in BiGG, VMH, KEGG or MetaCyc, so a group may be only a fragment of its pathway.

1. 2 Phosphoglycolate transport inout via proton symport
   H+ [extracellular space] + 2-Phosphoglycolate [extracellular space] <=> 2-Phosphoglycolate [cytosol] + H+ [cytosol]

2. 3  AMP transport inout via proton symport
   3'-AMP [extracellular space] + H+ [extracellular space] <=> H+ [cytosol] + 3'-AMP [cytosol]

3. 3  CMP transport in via proton symport
   3'-cmp [extracellular space] + H+ [extracellular space] <=> H+ [cytosol] + 3'-cmp [cytosol]

4. Guanosine 3  phsophate transport inout via proton symport
   3'-GMP [extracellular space] + H+ [extracellular space] <=> H+ [cytosol] + 3'-GMP [cytosol]

5. 3  UMP transport in via proton symport
   3'-UMP [extracellular space] + H+ [extracellular space] <=> H+ [cytosol] + 3'-UMP [cytosol]

6. Acetoin transport via ABC system
   ATP [cytosol] + H2O [cytosol] + R Acetoin [extracellular space] => ADP [cytosol] + H+ [cytosol] + Phosphate [cytosol] + R Acetoin [cytosol]

7. L-alanine transport via ABC system
   ATP [cytosol] + H2O [cytosol] + L-Alanine [extracellular space] => ADP [cytosol] + L-Alanine [cytosol] + H+ [cytosol] + Phosphate [cytosol]
   Genes: (WP_012692682.1 and WP_012693256.1 and WP_012693302.1 and WP_012693304.1 and WP_012693305.1) or (WP_012693302.1 and WP_012693304.1 and WP_012693517.1 and WP_012693554.1 and WP_012693797.1)

8. L-arabinose transport via ABC system, EC 3.6.3.17
   ATP [cytosol] + H2O [cytosol] + L-Arabinose [extracellular space] => ADP [cytosol] + L-Arabinose [cytosol] + H+ [cytosol] + Phosphate [cytosol]
   Genes: WP_012695315.1 or (WP_012691977.1 and WP_012691978.1 and WP_012694590.1)

9. Calcium transport inout via proton antiporter
   Calcium [cytosol] + H+ [extracellular space] <=> H+ [cytosol] + Calcium [extracellular space]

10. Choline sulfate transport in via ABC system
   ATP [cytosol] + H2O [cytosol] + Choline sulfate [extracellular space] => ADP [cytosol] + H+ [cytosol] + Phosphate [cytosol] + Choline sulfate [cytosol]

11. Chloride transport via proton antiport (2:1) (periplasm)
   H+ [cytosol] + 2 Chloride [extracellular space] <=> 2 Chloride [cytosol] + H+ [extracellular space]

12. Cobalt (Co+2) transport via diffusion (extracellular to cytoplasm)
   Co2+ [cytosol] <=> Co2+ [extracellular space]
   Genes: WP_012694456.1

13. Copper export via ATPase, EC 3.6.3.4
   ATP [cytosol] + Cu2+ [cytosol] + H2O [cytosol] => ADP [cytosol] + H+ [cytosol] + Phosphate [cytosol] + Cu2+ [extracellular space]
   Genes: WP_012694743.1

14. Diacetyl transport out via proton antiport
   H+ [extracellular space] + Diacetyl [cytosol] => H+ [cytosol] + Diacetyl [extracellular space]

15. Dextrin transport in via proton symport
   H+ [extracellular space] + Dextrin [extracellular space] => H+ [cytosol] + Dextrin [cytosol]

16. D-serine transport via proton symport
   H+ [extracellular space] + D-Serine [extracellular space] <=> H+ [cytosol] + D-Serine [cytosol]

17. Iron (III) transport via ABC system, EC 3.6.3.30
   ATP [cytosol] + H2O [cytosol] + Fe3+ [extracellular space] => ADP [cytosol] + Fe3+ [cytosol] + H+ [cytosol] + Phosphate [cytosol]

18. Folate transport via proton simport
   H+ [extracellular space] + Folate [extracellular space] <=> H+ [cytosol] + Folate [cytosol]

19. D-fructose transport via PEP:Pyr PTS
   Phosphoenolpyruvate [cytosol] + D-Fructose [extracellular space] => D-Fructose 1-phosphate [cytosol] + Pyruvate [cytosol]
   Genes: WP_012694216.1 and WP_012694218.1

20. Glucose 1 phosphate transport via phosphate antiport
   2 Phosphate [cytosol] + D-Glucose 1-phosphate [extracellular space] => D-Glucose 1-phosphate [cytosol] + 2 Phosphate [extracellular space]

21. D-galactose transport via ABC system, EC 3.6.3.17
   ATP [cytosol] + H2O [cytosol] + D-Galactose [extracellular space] => ADP [cytosol] + D-Galactose [cytosol] + H+ [cytosol] + Phosphate [cytosol]
   Genes: WP_012692949.1 and WP_012692950.1 and WP_012692951.1

22. D-galactonate transport via proton symport, reversible
   D-Galactonate [extracellular space] + H+ [extracellular space] <=> D-Galactonate [cytosol] + H+ [cytosol]

23. D galactose transport in via proton symport
   D-Galactose [extracellular space] + H+ [extracellular space] => D-Galactose [cytosol] + H+ [cytosol]
   Genes: WP_012694172.1

24. Galactitol transport via PEP:Pyr PTS
   Phosphoenolpyruvate [cytosol] + Galactitol [extracellular space] => Galactitol 1-phosphate [cytosol] + Pyruvate [cytosol]

25. D-glucose transport via ABC system, EC 3.6.3.17
   ATP [cytosol] + H2O [cytosol] + D-Glucose [extracellular space] => ADP [cytosol] + D-Glucose [cytosol] + H+ [cytosol] + Phosphate [cytosol]
   Genes: (WP_012692752.1 and WP_012693505.1 and WP_012693506.1) or (WP_012692949.1 and WP_012692950.1 and WP_012692951.1)

26. L-glutamine transport via ABC system, EC 3.6.3.21
   ATP [cytosol] + H2O [cytosol] + L-Glutamine [extracellular space] => ADP [cytosol] + L-Glutamine [cytosol] + H+ [cytosol] + Phosphate [cytosol]
   Genes: WP_012692754.1 and WP_012693084.1 and WP_083764268.1

27. L-glutamate transport via ABC system, EC 3.6.3.21
   ATP [cytosol] + H2O [cytosol] + L-Glutamate [extracellular space] => ADP [cytosol] + L-Glutamate [cytosol] + H+ [cytosol] + Phosphate [cytosol]
   Genes: WP_012692754.1 and WP_012693017.1

28. Glycine betaine transport via proton symport, reversible
   Glycine betaine [extracellular space] + H+ [extracellular space] <=> Glycine betaine [cytosol] + H+ [cytosol]

29. Sn-Glycerol 3-phosphate transport via ABC system, EC 3.6.3.20
   ATP [cytosol] + H2O [cytosol] + Glycerol 3-phosphate [extracellular space] => ADP [cytosol] + Glycerol 3-phosphate [cytosol] + H+ [cytosol] + Phosphate [cytosol]
   Genes: WP_012694980.1 and WP_012694981.1 and WP_012694982.1

30. Glycerol transport via uniport (facilitated diffusion)
   Glycerol [extracellular space] => Glycerol [cytosol]
   Genes: WP_012695151.1

31. Hexadecanoate transport via proton symport
   H+ [periplasm] + Hexadecanoate (n-C16:0) [periplasm] => H+ [cytosol] + Hexadecanoate (n-C16:0) [cytosol]
   Genes: WP_012692101.1

32. Hexanesulfonate transport via ABC system
   ATP [cytosol] + H2O [cytosol] + Hexanesulfonate [extracellular space] => ADP [cytosol] + H+ [cytosol] + Phosphate [cytosol] + Hexanesulfonate [cytosol]

33. Mercury transport
   Hg2+ [extracellular space] <=> Hg2+ [cytosol]

34. Indoleacetaldehyde transport  extracellular
   Indole 3 acetaldehyde [cytosol] <=> Indole 3 acetaldehyde [extracellular space]

35. L-isoleucine transport via ABC system
   ATP [cytosol] + H2O [cytosol] + L-Isoleucine [extracellular space] => ADP [cytosol] + H+ [cytosol] + L-Isoleucine [cytosol] + Phosphate [cytosol]
   Genes: (WP_012692682.1 and WP_012693256.1 and WP_012693302.1 and WP_012693304.1 and WP_012693305.1) or (WP_012693302.1 and WP_012693304.1 and WP_012693517.1 and WP_012693554.1 and WP_012693797.1)

36. L-leucine transport via ABC system
   ATP [cytosol] + H2O [cytosol] + L-Leucine [extracellular space] => ADP [cytosol] + H+ [cytosol] + L-Leucine [cytosol] + Phosphate [cytosol]
   Genes: (WP_012692682.1 and WP_012693256.1 and WP_012693302.1 and WP_012693304.1 and WP_012693305.1) or (WP_012693302.1 and WP_012693304.1 and WP_012693516.1 and WP_012693517.1 and WP_012693554.1) or (WP_012693302.1 and WP_012693304.1 and WP_012693517.1 and WP_012693554.1 and WP_012693797.1)

37. Maltose transport via ABC system, EC 3.6.3.19
   ATP [cytosol] + H2O [cytosol] + Maltose [extracellular space] => ADP [cytosol] + H+ [cytosol] + Maltose [cytosol] + Phosphate [cytosol]
   Genes: (WP_012692752.1 and WP_012693505.1 and WP_012693506.1) or (WP_012692949.1 and WP_012692950.1 and WP_012692951.1)

38. MALTHPabc
   ATP [cytosol] + H2O [cytosol] + Maltoheptaose [extracellular space] => ADP [cytosol] + H+ [cytosol] + Maltoheptaose [cytosol] + Phosphate [cytosol]
   Genes: WP_012692752.1 and WP_012693505.1 and WP_012693506.1

39. Maltotriose transport via ABC system, EC 3.6.3
   ATP [cytosol] + H2O [cytosol] + Maltotriose [extracellular space] => ADP [cytosol] + H+ [cytosol] + Maltotriose [cytosol] + Phosphate [cytosol]
   Genes: WP_012692949.1 and WP_012692950.1 and WP_012692951.1

40. MAN1P transport inout via proton symport
   H+ [extracellular space] + D-Mannose 1-phosphate [extracellular space] <=> H+ [cytosol] + D-Mannose 1-phosphate [cytosol]

41. Melibiose transport via ABC system (import)
   ATP [cytosol] + H2O [cytosol] + Melibiose [extracellular space] => ADP [cytosol] + H+ [cytosol] + Melibiose [cytosol] + Phosphate [cytosol]
   Genes: WP_012692949.1 and WP_012692950.1 and WP_012692951.1

42. L-methionine transport via ABC system
   ATP [cytosol] + H2O [cytosol] + L-Methionine [extracellular space] => ADP [cytosol] + H+ [cytosol] + L-Methionine [cytosol] + Phosphate [cytosol]
   Genes: WP_012694384.1 and WP_012694385.1 and WP_012694386.1

43. Magnesium transport via ABC system, EC 3.6.3.2
   ATP [cytosol] + H2O [cytosol] + Magnesium [extracellular space] => ADP [cytosol] + H+ [cytosol] + Magnesium [cytosol] + Phosphate [cytosol]
   Genes: WP_012694362.1

44. Magnesium transport in/out via permease (no H+)
   Magnesium [extracellular space] => Magnesium [cytosol]
   Genes: WP_012694456.1

45. Manganese transport via ABC system, EC 3.6.3.35
   ATP [cytosol] + H2O [cytosol] + Mn2+ [extracellular space] => ADP [cytosol] + H+ [cytosol] + Mn2+ [cytosol] + Phosphate [cytosol]
   Genes: WP_012695109.1 and WP_012695110.1 and WP_012695274.1 and WP_041227952.1

46. Molybdate transport via ABC system, EC 3.6.3.29
   ATP [cytosol] + H2O [cytosol] + Molybdate [extracellular space] => ADP [cytosol] + H+ [cytosol] + Molybdate [cytosol] + Phosphate [cytosol]

47. Methanesulfonate transport via ABC system
   ATP [cytosol] + H2O [cytosol] + Methanesulfonate [extracellular space] => ADP [cytosol] + H+ [cytosol] + Methanesulfonate [cytosol] + Phosphate [cytosol]

48. O-antigen unit (O5) translocase
   H+ [periplasm] + Undecaprenyl diphosphate galactose-rhamnose-mannose-abequose-acetyl [cytosol] => H+ [cytosol] + Undecaprenyl diphosphate galactose-rhamnose-mannose-abequose-acetyl [periplasm]

49. O-antigen unit (O5) translocase
   Undecaprenyl diphosphate galactose-rhamnose-mannose-abequose-acetyl [periplasm] => Undecaprenyl diphosphate galactose-rhamnose-mannose-abequose-acetyl [extracellular space]

50. Octadecanoate transport via proton symport
   H+ [periplasm] + Octadecanoate (n-C18:0) [periplasm] => H+ [cytosol] + Octadecanoate (n-C18:0) [cytosol]

51. Pdima translocase
   Phthiocerol dimycocerosate A (Mtb) [cytosol] => Phthiocerol dimycocerosate A (Mtb) [extracellular space]

52. Phosphate transport via ABC system, EC 3.6.3.27
   ATP [cytosol] + H2O [cytosol] + Phosphate [extracellular space] => ADP [cytosol] + H+ [cytosol] + 2 Phosphate [cytosol]
   Genes: WP_012695331.1

53. D-ribose transport via ABC system, EC 3.6.3.17
   ATP [cytosol] + H2O [cytosol] + D-Ribose [extracellular space] => ADP [cytosol] + H+ [cytosol] + Phosphate [cytosol] + D-Ribose [cytosol]
   Genes: WP_012692752.1 and WP_012693505.1 and WP_012693506.1

54. L-rhamnose transport (ATP-dependent)
   ATP [cytosol] + H2O [cytosol] + L-Rhamnose [extracellular space] => ADP [cytosol] + H+ [cytosol] + Phosphate [cytosol] + L-Rhamnose [cytosol]
   Genes: WP_012693130.1 and WP_012693131.1 and WP_012695155.1 and WP_012695156.1 and WP_012695157.1

55. Sulfate transport in via proton symport
   H+ [extracellular space] + Sulfate [extracellular space] => H+ [cytosol] + Sulfate [cytosol]
   Genes: WP_041227577.1

56. Sulfur diffusion
   Sulfur [extracellular space] <=> Sulfur [cytosol]
   Genes: none (spontaneous)

57. Taurine transport via ABC system, EC 3.6.3.36
   ATP [cytosol] + H2O [cytosol] + Taurine [extracellular space] => ADP [cytosol] + H+ [cytosol] + Phosphate [cytosol] + Taurine [cytosol]

58. Thymine transport inout via proton symport
   H+ [extracellular space] + Thymine [extracellular space] <=> H+ [cytosol] + Thymine [cytosol]

59. Trehalose  transport via ABC system
   ATP [cytosol] + H2O [cytosol] + Trehalose [extracellular space] => ADP [cytosol] + H+ [cytosol] + Phosphate [cytosol] + Trehalose [cytosol]
   Genes: WP_012692752.1 and WP_012693505.1 and WP_012693506.1

60. L-valine transport via ABC system
   ATP [cytosol] + H2O [cytosol] + L-Valine [extracellular space] => ADP [cytosol] + H+ [cytosol] + Phosphate [cytosol] + L-Valine [cytosol]
   Genes: (WP_012692682.1 and WP_012693256.1 and WP_012693302.1 and WP_012693304.1 and WP_012693305.1) or (WP_012693302.1 and WP_012693304.1 and WP_012693517.1 and WP_012693554.1 and WP_012693797.1)

61. D-xylose transport via ABC system
   ATP [cytosol] + H2O [cytosol] + D-Xylose [extracellular space] => ADP [cytosol] + H+ [cytosol] + Phosphate [cytosol] + D-Xylose [cytosol]
   Genes: (WP_012692752.1 and WP_012693505.1 and WP_012693506.1) or (WP_012692851.1 and WP_012694963.1 and WP_041228057.1) or (WP_012693130.1 and WP_012693131.1 and WP_012695155.1 and WP_012695156.1 and WP_012695157.1)

62. Potassium transport via uniport (facilitated diffusion)
   Potassium [extracellular space] => Potassium [cytosol]
   Genes: WP_012693789.1

63. NAKtr
   Potassium [cytosol] + Sodium [extracellular space] => Sodium [cytosol] + Potassium [extracellular space]
   Genes: WP_012693411.1

Genes: WP_012692682.1, WP_012693256.1, WP_012693302.1, WP_012693304.1, WP_012693305.1, WP_012693517.1, WP_012693554.1, WP_012693797.1, WP_012695315.1, WP_012691977.1, WP_012691978.1, WP_012694590.1, WP_012694456.1, WP_012694743.1, WP_012694216.1, WP_012694218.1, WP_012692949.1, WP_012692950.1, WP_012692951.1, WP_012694172.1, WP_012692752.1, WP_012693505.1, WP_012693506.1, WP_012692754.1, WP_012693084.1, WP_083764268.1, WP_012693017.1, WP_012694980.1, WP_012694981.1, WP_012694982.1, WP_012695151.1, WP_012692101.1, WP_012693789.1, WP_012693516.1, WP_012694384.1, WP_012694385.1, WP_012694386.1, WP_012694362.1, WP_012695109.1, WP_012695110.1, WP_012695274.1, WP_041227952.1, WP_012693411.1, WP_012695331.1, WP_012693130.1, WP_012693131.1, WP_012695155.1, WP_012695156.1, WP_012695157.1, WP_041227577.1, WP_012692851.1, WP_012694963.1, WP_041228057.1

Subsystem: Transport